A KEGG organism pathway
Organism: Zhouia spongiae (Prokaryotes > Bacteria > Bacteroidota > Zhouia)
Projected from a reference pathway through KEGG orthologs, so not all of it need apply to this organism.

## Reactions
* Sulfate <=> Adenylyl sulfate. ATP + Sulfate <=> Diphosphate + Adenylyl sulfate (R00529, EC 2.7.7.4). Catalysed by sulfate adenylyltransferase subunit 1: MQE36_08895; sulfate adenylyltransferase subunit 2: MQE36_08890.
* 3'-Phosphoadenylyl sulfate => Sulfite. Thioredoxin + 3'-Phosphoadenylyl sulfate <=> Thioredoxin disulfide + Sulfite + Adenosine 3',5'-bisphosphate (R02021, EC 1.8.4.8). Catalysed by phosphoadenosine phosphosulfate reductase: MQE36_08885.
* Sulfite <=> Hydrogen sulfide. Hydrogen sulfide + 3 NADP+ + 3 H2O <=> Sulfite + 3 NADPH + 3 H+ (R00858, EC 1.8.1.2). Catalysed by sulfite reductase (NADPH) flavoprotein alpha-component: MQE36_05385.
* L-Serine => O-Acetyl-L-serine. L-Serine + Acetyl-CoA <=> O-Acetyl-L-serine + CoA (R00586, EC 2.3.1.30). Catalysed by serine O-acetyltransferase: MQE36_13135.
* Thiosulfate => Tetrathionate. 2 Thiosulfate + Decylubiquinone <=> Tetrathionate + Decylubiquinol (R07177, EC 1.8.5.2). Catalysed by thiosulfate dehydrogenase (quinone): MQE36_15415.
* 3'-Phosphoadenylyl sulfate => Adenylyl sulfate. 3'-Phosphoadenylyl sulfate + H2O <=> Adenylyl sulfate + Orthophosphate (R00508, EC 3.1.3.7). Catalysed by bifunctional oligoribonuclease and PAP phosphatase NrnA: MQE36_10685.
* O-Succinyl-L-homoserine + Hydrogen sulfide => Succinate + L-Homocysteine. O-Succinyl-L-homoserine + Hydrogen sulfide <=> L-Homocysteine + Succinate (R01288, EC 2.5.1.-). Catalysed by O-succinylhomoserine sulfhydrylase: MQE36_02005.
* Thiosulfate => Sulfite. Thiosulfate + Cyanide ion <=> Sulfite + Thiocyanate (R01931, EC 2.8.1.1). Catalysed by thiosulfate/3-mercaptopyruvate sulfurtransferase: MQE36_14320.

## Other genes on the map
* MQE36_07980: hypothetical protein [K15553]

Name of this pathway: Sulfur metabolism - Zhouia spongiae
KEGG pathway zsp00920
Class: Metabolism > Energy metabolism
